Organism: Natronolimnohabitans innermongolicus JCM 12255. Proteins placed by automatic annotation (unreviewed entries).

Sub-pathway: (S)-dihydroorotate from bicarbonate
Step 1 of 3: carbamoyl-phosphate synthase (glutamine-hydrolyzing) (EC 6.3.5.5); glutaminase (EC 3.5.1.2). Genes: carA (C493_05440, L9XEK3)
  hydrogencarbonate + L-glutamine + 2 ATP + H2O = carbamoyl phosphate + L-glutamate + 2 ADP + phosphate + 2 H(+) [RHEA:18633]
  L-glutamine + H2O = L-glutamate + NH4(+) [RHEA:15889]
Step 1 of 3: carbamoyl-phosphate synthase (glutamine-hydrolyzing) (EC 6.3.5.5); carbamoyl-phosphate synthase (ammonia) (EC 6.3.4.16). Genes: carB (C493_15193, L9WU07)
  hydrogencarbonate + L-glutamine + 2 ATP + H2O = carbamoyl phosphate + L-glutamate + 2 ADP + phosphate + 2 H(+) [RHEA:18633]
  hydrogencarbonate + NH4(+) + 2 ATP = carbamoyl phosphate + 2 ADP + phosphate + 2 H(+) [RHEA:18029]
Step 2 of 3: aspartate carbamoyltransferase (EC 2.1.3.2). Genes: pyrB (C493_01669, L9XM75)
  carbamoyl phosphate + L-aspartate = N-carbamoyl-L-aspartate + phosphate + H(+) [RHEA:20013]
Step 3 of 3: dihydroorotase (EC 3.5.2.3). Genes: pyrC (C493_21676, L9WHA9)
  (S)-dihydroorotate + H2O = N-carbamoyl-L-aspartate + H(+) [RHEA:24296]

Sub-pathway: orotate from (S)-dihydroorotate (quinone route)
Step 1 of 1: dihydroorotate dehydrogenase (quinone) (EC 1.3.5.2). Genes: pyrD (C493_21666, L9WHJ9)
  (S)-dihydroorotate + a quinone = orotate + a quinol [RHEA:30187]

Sub-pathway: UMP from orotate
Step 1 of 2: orotate phosphoribosyltransferase (EC 2.4.2.10). Genes: pyrE (C493_16115, L9WT14)
  orotidine 5'-phosphate + diphosphate = orotate + 5-phospho-alpha-D-ribose 1-diphosphate [RHEA:10380]
Step 2 of 2: orotidine-5'-phosphate decarboxylase (EC 4.1.1.23). Genes: pyrF (C493_08831, L9X839)
  orotidine 5'-phosphate + H(+) = UMP + CO2 [RHEA:11596]

Pathway: UMP biosynthesis via de novo pathway (pyrimidine metabolism) in Natronolimnohabitans innermongolicus JCM 12255.
